AGORA2 Lachnobacterium bovis S1b: Pyruvate metabolism
Organism: Lachnobacterium bovis S1b
12 reactions and 13 genes.
Reactions are grouped by the subsystem they have in other AGORA2 strains.

1. alcohol dehydrogenase (glycerol) (ALCD19), EC 1.1.1.1
   D-Glyceraldehyde + proton + Nicotinamide adenine dinucleotide - reduced <=> Glycerol + Nicotinamide adenine dinucleotide  (cytoplasm)
   Genes: Lachnobacterium_bovis_S1b__.RAST.CDS.2239
   MetaNetX MNXR68334

2. Hydroxyacylglutathione Hydrolase (GLYOX), EC 3.1.2.6
   Water + (R)-S-lactoylglutathionate(1-) => Reduced glutathione + proton + D-lactate  (cytoplasm)
   Genes: Lachnobacterium_bovis_S1b__.RAST.CDS.702
   Rhea 25248; KEGG R01736; MetaNetX MNXR100353

3. D-Lactate dehydrogenase irreversible (D_LACD), EC 1.1.2.4, 1.1.2.5
   2 Ferricytochrome c + D-lactate => 2 Ferrocytochrome C + 2 proton + Pyruvate  (cytoplasm)
   Genes: Lachnobacterium_bovis_S1b__.RAST.CDS.652
   MetaNetX MNXR68632

4. D-Lactate Dehydrogenase (LDH_D), EC 1.1.1.28
   D-lactate + Nicotinamide adenine dinucleotide <=> proton + Nicotinamide adenine dinucleotide - reduced + Pyruvate  (cytoplasm)
   Genes: Lachnobacterium_bovis_S1b__.RAST.CDS.652
   Rhea 16372; KEGG R00704; MetaNetX MNXR101037

5. pyruvate formate lyase (PFL), EC 2.3.1.54
   Coenzyme A + Pyruvate => Acetyl-CoA + Formate  (cytoplasm)
   Genes: Lachnobacterium_bovis_S1b__.RAST.CDS.2046 or Lachnobacterium_bovis_S1b__.RAST.CDS.2047
   MetaNetX MNXR4175

6. Acetyl-CoA:carbon-dioxide ligase (ADP-forming) (ACCOACL), EC 6.4.1.2
   Acetyl-CoA + Carboxybiotin-carboxyl-carrier protein => Holocarboxylase (biotin covalent bound to Lys residue of apoC) + Malonyl-CoA  (cytoplasm)
   Genes: (Lachnobacterium_bovis_S1b__.RAST.CDS.2228 or Lachnobacterium_bovis_S1b__.RAST.CDS.884) and (Lachnobacterium_bovis_S1b__.RAST.CDS.884 or Lachnobacterium_bovis_S1b__.RAST.CDS.2229)
   MetaNetX MNXR48676

7. Pyruvate-flavodoxin oxidoreductase (EC 1.2.7.-) (POR4), EC 1.2.7.1
   Acetyl-CoA + Carbon dioxide + Reduced ferredoxin <=> Coenzyme A + Oxidized ferredoxin + proton + Pyruvate  (cytoplasm)
   Genes: Lachnobacterium_bovis_S1b__.RAST.CDS.136
   MetaNetX MNXR84837

8. phosphotransacetylase (PTAr), EC 2.3.1.8
   Acetyl-CoA + hydrogenphosphate <=> Acetyl phosphate + Coenzyme A  (cytoplasm)
   Genes: Lachnobacterium_bovis_S1b__.RAST.CDS.1848
   MetaNetX MNXR4502

9. acetate kinase (ACKr), EC 2.7.2.1
   Acetate + ATP <=> Acetyl phosphate + ADP  (cytoplasm)
   Genes: Lachnobacterium_bovis_S1b__.RAST.CDS.2205
   MetaNetX MNXR390

10. acylphosphatase (2) (ACYP_2), EC 3.6.1.7
   Acetyl phosphate + Water => Acetate + proton + hydrogenphosphate  (cytoplasm)
   Genes: Lachnobacterium_bovis_S1b__.RAST.CDS.638
   MetaNetX MNXR461

11. D-lactate dehydrogenase (LDH_D2), EC 1.1.2.4
   D-lactate + Ubiquinone-8 => Pyruvate + Ubiquinol-8  (cytoplasm)
   Genes: Lachnobacterium_bovis_S1b__.RAST.CDS.652
   MetaNetX MNXR69308

12. Methylglyoxal Synthase (MGSA), EC 4.2.3.3
   Dihydroxyacetone phosphate => methylglyoxal + hydrogenphosphate  (cytoplasm)
   Genes: Lachnobacterium_bovis_S1b__.RAST.CDS.1068
   Rhea 17940; KEGG R01016; MetaNetX MNXR101551